Carbamoyl phosphate degradation in Enterococcus casseliflavus EC20

Class: Metabolic intermediate metabolism. Proteins placed by automatic annotation (unreviewed entries).

Sub-pathway: CO(2) and NH(3) from carbamoyl phosphate
Step 1 of 1: carbamate kinase (EC 2.7.2.2). Genes: ECBG_00219 (C9A639), ECBG_00231 (C9A651), ECBG_03143 (C9ADB5)
  hydrogencarbonate + NH4(+) + ATP = carbamoyl phosphate + ADP + H2O + H(+) [RHEA:10152]
